MapMan bin: Nucleotide metabolism
Species: Trochodendron aralioides
Database: MapMan bin assignment (PLAZA 5.0)
Identifier: 6
Child terms with annotated genes: Nucleotide metabolism > purines (83); Nucleotide metabolism > pyrimidines (36); Nucleotide metabolism > deoxynucleotides (31)

Nucleotide metabolism > purines (83):
TAR362G0150, TAR362G0238, TAR362G0530, TAR362G0957, TAR362G0983, TAR362G1104, TAR362G1168, TAR362G1274, TAR365G0225, TAR365G0837, TAR369G0537, TAR369G0547, TAR369G1037, TAR369G1099, TAR374G0019, TAR374G0283, TAR374G1351, TAR374G1367, TAR375G0229, TAR375G0294, TAR375G0364, TAR375G1067, TAR376G0025, TAR381G0266, TAR381G0718,
TAR381G1040, TAR381G1323, TAR383G0093, TAR622G1042, TAR622G1171, TAR622G1233, TAR623G0250, TAR623G0715, TAR623G1039, TAR623G1095, TAR623G1212, TAR623G1517, TAR623G1704, TAR624G0708, TAR624G1024, TAR625G0503, TAR625G0569, TAR625G0899, TAR625G0995, TAR626G0324, TAR626G1141, TAR626G1274, TAR626G1730, TAR626G1739, TAR626G1957,
TAR627G0458, TAR627G1089, TAR627G1124, TAR628G0728, TAR628G1066, TAR629G0214, TAR629G0426, TAR629G0479, TAR629G0632, TAR629G1066, TAR629G1727, TAR629G2114, TAR629G2219, TAR629G3125, TAR629G3434, TAR633G0219, TAR633G0349, TAR633G0418, TAR633G0879, TAR633G1179, TAR633G1220, TAR633G1547, TAR633G1676, TAR633G1972, TAR633G2052,
TAR633G2745, TAR636G0058, TAR636G1440, TAR636G1444, TAR636G1763, TAR636G2042, TAR636G2127, TAR636G3253

Nucleotide metabolism > pyrimidines (36):
- TAR636G0229
- TAR374G1743
- TAR627G0042
- TAR371G0909
- TAR029G0002
- TAR629G0118
- TAR369G1042
- TAR369G0890
- TAR636G2603
- TAR636G2363
- TAR623G0252
- TAR636G1726
- TAR633G2420
- TAR381G1143
- TAR626G1007
- TAR629G1251
- TAR627G0566
- TAR626G1874
- TAR636G0179
- TAR626G1548
- TAR625G1071
- TAR624G1420
- TAR626G1011
- TAR623G0185
- TAR622G0814
- TAR625G0636
- TAR624G0626
- TAR374G1411
- TAR383G0148
- TAR369G0133
- TAR628G1313
- TAR369G0230
- TAR375G0520
- TAR628G1003
- TAR629G3247
- TAR629G2929

Nucleotide metabolism > deoxynucleotides (31):
- TAR371G0618
- TAR376G0037
- TAR622G1170
- TAR381G1560
- TAR629G0702
- TAR622G1053
- TAR628G0211
- TAR374G1615
- TAR622G0600
- TAR624G0155
- TAR381G0272
- TAR381G0398
- TAR381G1372
- TAR624G0610
- TAR633G2138
- TAR374G0652
- TAR225G0003
- TAR381G1707
- TAR374G0383
- TAR629G1692
- TAR626G0475
- TAR446G0001
- TAR628G0517
- TAR374G0821
- TAR371G1233
- TAR362G0315
- TAR381G1637
- TAR629G0537
- TAR374G1609
- TAR365G0431
- TAR625G0478
